Acetyl-CoA biosynthesis in Eubacterium oxidoreducens

Class: Metabolic intermediate biosynthesis. Proteins placed by automatic annotation (unreviewed entries).

Sub-pathway: acetyl-CoA from acetate
Step 1 of 2: acetate kinase (EC 2.7.2.1). Genes: ackA (SAMN02910417_01527, A0A1G6BHK9)
  acetate + ATP = acetyl phosphate + ADP [RHEA:11352]
